Methylglyoxal degradation in Larus smithsonianus

Class: Secondary metabolite metabolism. Proteins placed by automatic annotation (unreviewed entries).

Sub-pathway: (R)-lactate from methylglyoxal
Step 1 of 2: lactoylglutathione lyase (EC 4.4.1.5). Genes: Glo1 (LARSMI_R06860, A0A852G712)
  (R)-S-lactoylglutathione = methylglyoxal + glutathione [RHEA:19069]
